Pathway: Vitamin B6 metabolism - Demequina capsici
KEGG pathway dcp00750
Organism: Demequina capsici (Prokaryotes > Bacteria > Actinomycetota > Demequina)
Derived from the reference map by orthology, which does not show that the pathway is active here.
Class: Metabolism > Metabolism of cofactors and vitamins

[Reactions]
- 2-Oxo-3-hydroxy-4-phosphobutanoate <=> O-Phospho-4-hydroxy-L-threonine. O-Phospho-4-hydroxy-L-threonine + 2-Oxoglutarate <=> 2-Oxo-3-hydroxy-4-phosphobutanoate + L-Glutamate (R05085, EC 2.6.1.52). Catalysed by phosphoserine aminotransferase: serC (RN607_02375).
- D-Ribose 5-phosphate + D-Glyceraldehyde 3-phosphate + L-Glutamine => Pyridoxal phosphate. D-Ribose 5-phosphate + D-Glyceraldehyde 3-phosphate + L-Glutamine <=> Pyridoxal phosphate + L-Glutamate + 3 H2O + Orthophosphate (R10089, EC 4.3.3.6). Catalysed by pyridoxal 5'-phosphate synthase pdxS subunit: pdxS (RN607_06440); pyridoxal 5'-phosphate synthase pdxT subunit: pdxT (RN607_06450).
- O-Phospho-4-hydroxy-L-threonine => 4-Hydroxy-L-threonine. O-Phospho-4-hydroxy-L-threonine + H2O <=> 4-Hydroxy-L-threonine + Orthophosphate (R05086, EC 4.2.3.1). Catalysed by threonine synthase: thrC (RN607_10670).

[Modules complete in this genome]
- Pyridoxal phosphate biosynthesis, R5P + glyceraldehyde-3P + glutamine => pyridoxal-P (M00916)
